Organism: Flavobacterium rivuli WB 3.3-2 = DSM 21788. Proteins placed by automatic annotation (unreviewed entries).

Member: dTDP-4-dehydrorhamnose 3,5-epimerase (EC 5.1.3.13). Genes: Q765_14430 (A0A0A2M2X7)
  dTDP-4-dehydro-6-deoxy-alpha-D-glucose = dTDP-4-dehydro-beta-L-rhamnose [RHEA:16969]
Member: dTDP-4-dehydrorhamnose reductase (EC 1.1.1.133). Genes: Q765_14435 (A0A0A2M0M4)
  dTDP-beta-L-rhamnose + NADP(+) = dTDP-4-dehydro-beta-L-rhamnose + NADPH + H(+) [RHEA:21796]

Pathway: dTDP-L-rhamnose biosynthesis (carbohydrate biosynthesis) in Flavobacterium rivuli WB 3.3-2 = DSM 21788.
